L-proline degradation into L-glutamate in Saccharomyces cerevisiae RM11-1a

Class: Amino-acid degradation. Proteins placed by automatic annotation (unreviewed entries).

Sub-pathway: L-glutamate from L-proline
Step 2 of 2: L-glutamate gamma-semialdehyde dehydrogenase (EC 1.2.1.88). Genes: SCRG_04745 (B3LSF7)
  L-glutamate 5-semialdehyde + NAD(+) + H2O = L-glutamate + NADH + 2 H(+) [RHEA:30235]
